Pyridoxal 5'-phosphate biosynthesis in Egibacter rhizosphaerae

Class: Cofactor biosynthesis. Proteins placed by automatic annotation (unreviewed entries).

Member: pyridoxal 5'-phosphate synthase (glutamine hydrolyzing) (EC 4.3.3.6). Genes: pdxS (ER308_19075, A0A411YLP9)
  aldehydo-D-ribose 5-phosphate + D-glyceraldehyde 3-phosphate + L-glutamine = pyridoxal 5'-phosphate + L-glutamate + phosphate + 3 H2O + H(+) [RHEA:31507]
Member: pyridoxal 5'-phosphate synthase (glutamine hydrolyzing) (EC 4.3.3.6); glutaminase (EC 3.5.1.2). Genes: pdxT (ER308_19080, A0A411YJU5)
  aldehydo-D-ribose 5-phosphate + D-glyceraldehyde 3-phosphate + L-glutamine = pyridoxal 5'-phosphate + L-glutamate + phosphate + 3 H2O + H(+) [RHEA:31507]
  L-glutamine + H2O = L-glutamate + NH4(+) [RHEA:15889]
